Alginate biosynthesis in Desulfocapsa sulfexigens DSM 10523

Class: Glycan biosynthesis. Proteins placed by automatic annotation (unreviewed entries).

Other members. Genes: UWK_02353 (M1P5Z8)
